Organism: Rhizorhabdus histidinilytica. Proteins placed by automatic annotation (unreviewed entries).

Member: phenylacetate--CoA ligase (EC 6.2.1.30). Genes: SAMN06295920_11221 (A0A1T5G5N3)
  2-phenylacetate + ATP + CoA = phenylacetyl-CoA + AMP + diphosphate [RHEA:20956]

Pathway: phenylacetate degradation (aromatic compound metabolism) in Rhizorhabdus histidinilytica.
